Organism: Mus musculus (translated from human by orthology)
Evidence: text mining, prediction, high-throughput screens or automatic expansion of pathway diagrams; not curated as such by hand

Text-mined or predicted regulation:
Transcription factors without a cited paper, each regulates transcription of [this gene product]: E2f1, Gtf2b [ENCODE-proximal]; Esr1 [PAZAR, DoRothEA confidence D]

Target: Icmt
Identifier: Q3U4N2